Organism: Capronia coronata CBS 617.96. Proteins placed by automatic annotation (unreviewed entries).

Sub-pathway: CTP from UDP
Step 2 of 2: CTP synthase (glutamine hydrolyzing) (EC 6.3.4.2). Genes: A1O1_03846 (W9YCY0)
  UTP + L-glutamine + ATP + H2O = CTP + L-glutamate + ADP + phosphate + 2 H(+) [RHEA:26426]

Pathway: CTP biosynthesis via de novo pathway (pyrimidine metabolism) in Capronia coronata CBS 617.96.
